ecModel (Yeast-Species-GEMs, ec_Saccharomyces_cerevisiae_GEM), a genome-scale metabolic model of Saccharomyces cerevisiae S288C: subsystems with one or two reactions

- ATP + bicarbonate + urea + 1.3177e-06 prot_P32528 → ADP + H+ + phosphate + urea-1-carboxylic acid in the cytoplasm. urea carboxylase (No1), encoded by DUR12.
- 3 H+ + H2O + urea-1-carboxylic acid + 1.068e-05 prot_P32528 → 2 ammonium + 2 carbon dioxide in the cytoplasm. allophanate hydrolase (No1), encoded by DUR12.
Subsystem: Atrazine degradation